Nucleotide Salvage Pathway in Thioalkalivibrio denitrificans ALJD
Subsystem of EMBL GEMs Thioalkalivibrio denitrificans ALJD, a genome-scale metabolic model of Thioalkalivibrio denitrificans ALJD. It holds 84 reactions and 53 genes.
The model file names no subsystems; reactions are grouped by the subsystem or pathway that their identifiers have in BiGG, VMH, KEGG or MetaCyc, so a group may be only a fragment of its pathway.

- AMP + ATP <-> 2 ADP in the cytosol. Adenylate kinase (EC 2.7.4.3), encoded by WP_077278632.1 or WP_077279538.1.
- AMP + GTP <-> ADP + GDP in the cytosol. Adentylate kinase (GTP) (EC 2.7.4.4), encoded by WP_077278632.1.
- ATP -> CAMP + Diphosphate in the cytosol. Adenylate cyclase (EC 4.6.1.1), encoded by WP_077277253.1 or WP_077279123.1.
- CAMP + H2O -> AMP + H+ in the cytosol. 3',5'-cyclic-nucleotide phosphodiesterase (EC 3.1.4.53), encoded by WP_077279088.1 or WP_077279091.1 or WP_077280050.1.
- 2 ATP + H+ -> P1,P4-Bis(5'-adenosyl) tetraphosphate + Diphosphate in the cytosol. Ap4A synthetase (EC 2.7.7), encoded by WP_077277365.1.
- P1,P4-Bis(5'-adenosyl) tetraphosphate + H2O -> 2 ADP + 2 H+ in the cytosol. Ap4A hydrolase (EC 3.6.1.41), encoded by WP_077277584.1 or WP_077278641.1.
- ATP + H+ + H2O -> ITP + Ammonium in the cytosol. ATP amine hydrolysis (spontaneous) (EC 3.5.4.18), spontaneous (no gene).
- AMP + ITP <-> ADP + IDP in the cytosol. Adentylate kinase (ITP), encoded by WP_077278632.1.
- H2O + ITP -> H+ + IDP + Phosphate in the cytosol. Nucleoside-triphosphatase (ITP) (EC 3.6.1.5), encoded by WP_077277916.1.
- H2O + ITP -> H+ + IMP + Diphosphate in the cytosol. Nucleoside triphosphate pyrophosphorylase (itp) (EC 3.6.1.8), encoded by WP_077278140.1.
- H2O + IMP -> Inosine + Phosphate in the cytosol. 5'-nucleotidase (IMP) (EC 3.1.3.5), encoded by WP_077278748.1 or WP_077279092.1.
- ATP + Inosine -> ADP + H+ + IMP in the cytosol. Insosine kinase (EC 2.7.1.73), no gene assigned.
- Cytosine + H+ + H2O -> Ammonium + Uracil in the cytosol. Cytosine deaminase (EC 3.5.4.1), encoded by WP_077278114.1.
- 5-Phospho-alpha-D-ribose 1-diphosphate + Uracil -> Diphosphate + UMP in the cytosol. Uracil phosphoribosyltransferase (EC 2.4.2.9), encoded by WP_077277446.1.
- H2O + UMP -> Phosphate + Uridine in the cytosol. 5'-nucleotidase (UMP) (EC 3.1.3.5), encoded by WP_077277629.1 or WP_077278748.1 or WP_077279092.1 or WP_077280186.1.
- GTP + Uridine -> GDP + H+ + UMP in the cytosol. Uridine kinase (GTP:Uridine) (EC 2.7.1.48), no gene assigned.
- ATP + UMP <-> ADP + UDP in the cytosol. UMP kinase (EC 2.7.4.4), encoded by WP_077277873.1 or WP_077278466.1.
- ATP + CMP <-> ADP + CDP in the cytosol. Cytidylate kinase (CMP) (EC 2.7.4.25), encoded by WP_077277873.1 or WP_077278466.1.
- ATP + CDP <-> ADP + CTP in the cytosol. Nucleoside-diphosphate kinase (ATP:CDP) (EC 2.7.4.6), encoded by WP_077279808.1.
- CTP + H2O -> CDP + H+ + Phosphate in the cytosol. Nucleoside-triphosphatase (CTP) (EC 3.6.1.5), encoded by WP_077277916.1.
- CDP + Reduced thioredoxin -> DCDP + H2O + Oxidized thioredoxin in the cytosol. Ribonucleoside-diphosphate reductase (CDP) (EC 1.17.4.1), encoded by WP_077278606.1 or WP_077279026.1 or WP_077279541.1 or (WP_077278359.1 and WP_077278360.1).
- ATP + DCMP <-> ADP + DCDP in the cytosol. Cytidylate kinase (dCMP) (EC 2.7.4.25), encoded by WP_077277873.1 or WP_077278466.1.
- ATP + DCDP <-> ADP + DCTP in the cytosol. Nucleoside-diphosphate kinase (ATP:dCDP) (EC 2.7.4.6), encoded by WP_077279808.1.
- DCTP + H+ + H2O -> DUTP + Ammonium in the cytosol. DCTP deaminase (EC 3.5.4.13), encoded by WP_077279719.1.
- DUTP + H2O -> DUMP + H+ + Diphosphate in the cytosol. DUTP diphosphatase (EC 3.6.1.23), encoded by WP_077278292.1.
- DUMP + H2O -> Deoxyuridine + Phosphate in the cytosol. 5'-nucleotidase (dUMP) (EC 3.1.3.89), encoded by WP_077277629.1 or WP_077278748.1 or WP_077280186.1.
- ATP + Deoxyuridine -> ADP + DUMP + H+ in the cytosol. Deoxyuridine kinase (ATP:Deoxyuridine) (EC 2.7.1.21), no gene assigned.
- DUMP + 5,10-Methylenetetrahydrofolate -> 7,8-Dihydrofolate + DTMP in the cytosol. Thymidylate synthase (EC 2.1.1.45), encoded by WP_077278651.1.
- ATP + DTMP <-> ADP + DTDP in the cytosol. DTMP kinase (EC 2.7.4.9), encoded by WP_077280296.1.
- ATP + DTDP <-> ADP + DTTP in the cytosol. Nucleoside-diphosphate kinase (ATP:dTDP) (EC 2.7.4.6), encoded by WP_077279808.1.
- DTTP + H2O -> DTMP + H+ + Diphosphate in the cytosol. Nucleoside triphosphate pyrophosphorylase (dttp) (EC 3.6.1.19), encoded by WP_077278931.1.
- DTMP + H2O -> Phosphate + Thymidine in the cytosol. 5'-nucleotidase (dTMP) (EC 3.1.3.89), encoded by WP_077277629.1 or WP_077278748.1 or WP_077280186.1.
- ATP + Thymidine -> ADP + DTMP + H+ in the cytosol. Thymidine kinase (ATP:thymidine) (EC 2.7.1.21), no gene assigned.
- ATP + DUMP <-> ADP + DUDP in the cytosol. Uridylate kinase (dUMP) (EC 2.7.4.9), encoded by WP_077277873.1.
- ATP + DUDP <-> ADP + DUTP in the cytosol. Nucleoside-diphosphate kinase (ATP:dUDP) (EC 2.7.4.6), encoded by WP_077279808.1.
- DCTP + H2O -> DCMP + H+ + Diphosphate in the cytosol. Nucleoside triphosphate pyrophosphorylase (dctp) (EC 3.6.1.65), encoded by WP_077278931.1.
- DCMP + H2O -> Deoxycytidine + Phosphate in the cytosol. 5'-nucleotidase (dCMP) (EC 3.1.3.89), encoded by WP_077278748.1.
- CTP + H2O -> CMP + H+ + Diphosphate in the cytosol. Nucleoside triphosphate pyrophosphorylase (ctp) (EC 3.6.1.8), encoded by WP_077278931.1.
- CTP + Reduced thioredoxin -> DCTP + H2O + Oxidized thioredoxin in the cytosol. Ribonucleoside triphosphate reductase  CTP (EC 1.17.4.2), encoded by WP_077279095.1.
- 2 GTP -> 2 Diphosphate + Cyclic diguanosine monophosphate in the cytosol. Diguanylate cyclase, encoded by WP_077277488.1 or WP_077277742.1 or WP_077278012.1 or WP_077278398.1 or WP_077278688.1 or WP_077278905.1 or WP_077278959.1 or WP_077279182.1 or WP_077279446.1 or WP_077280067.1 or WP_077280115.1 or WP_077280336.1.
- GTP + H+ + H2O -> Ammonium + XTP in the cytosol. GTP amine hydrolysis (spontaneous), spontaneous (no gene).
- H2O + XTP -> H+ + Diphosphate + Xanthosine 5'-phosphate in the cytosol. Nucleoside triphosphate pyrophosphorylase (xtp) (EC 3.6.1.66), encoded by WP_077278140.1.
- H2O + Xanthosine 5'-phosphate -> Phosphate + Xanthosine in the cytosol. 5'-nucleotidase (XMP) (EC 3.1.3.5), encoded by WP_077278748.1 or WP_077279092.1.
- Phosphate + Xanthosine <-> Alpha-D-Ribose 1-phosphate + Xanthine in the cytosol. Purine-nucleoside phosphorylase (Xanthosine) (EC 2.4.2.1), no gene assigned.
- Adenosine + Phosphate <-> Adenine + Alpha-D-Ribose 1-phosphate in the cytosol. Purine-nucleoside phosphorylase (Adenosine) (EC 2.4.2.1), no gene assigned.
- Deoxyadenosine + Phosphate <-> 2-Deoxy-D-ribose 1-phosphate + Adenine in the cytosol. Purine-nucleoside phosphorylase (Deoxyadenosine) (EC 2.4.2.1), no gene assigned.
- Deoxyinosine + Phosphate <-> 2-Deoxy-D-ribose 1-phosphate + Hypoxanthine in the cytosol. Purine-nucleoside phosphorylase (Deoxyinosine) (EC 2.4.2.4), no gene assigned.
- Hypoxanthine + 5-Phospho-alpha-D-ribose 1-diphosphate -> IMP + Diphosphate in the cytosol. Hypoxanthine phosphoribosyltransferase (Hypoxanthine) (EC 2.4.2.8), encoded by WP_077277527.1 or WP_077277746.1.
- Guanosine + Phosphate <-> Guanine + Alpha-D-Ribose 1-phosphate in the cytosol. Purine-nucleoside phosphorylase (Guanosine) (EC 2.4.2.15), no gene assigned.
- Guanine + 5-Phospho-alpha-D-ribose 1-diphosphate -> GMP + Diphosphate in the cytosol. Guanine phosphoribosyltransferase (EC 2.4.2.8), encoded by WP_077277527.1 or WP_077277746.1.
- ATP + GMP <-> ADP + GDP in the cytosol. Guanylate kinase (GMP:ATP) (EC 2.7.4.8), encoded by WP_077278572.1.
- GMP + H2O -> Guanosine + Phosphate in the cytosol. 5'-nucleotidase (GMP) (EC 3.1.3.5), encoded by WP_077278748.1 or WP_077279092.1.
- 5-Phospho-alpha-D-ribose 1-diphosphate + Xanthine -> Diphosphate + Xanthosine 5'-phosphate in the cytosol. Xanthine phosphoribosyltransferase (EC 2.4.2.8), encoded by WP_077277527.1.
- GTP -> 3',5'-Cyclic GMP + Diphosphate in the cytosol. Guanylate cyclase (EC 4.6.1.2), encoded by WP_077279123.1.
- 3',5'-Cyclic GMP + H2O -> GMP + H+ in the cytosol. 3',5'-cyclic-nucleotide phosphodiesterase (EC 3.1.4.35), encoded by WP_077279088.1 or WP_077279091.1.
- H2O + 5-Phosphoguanylyl(3->5)guanosine -> 2 GMP + H+ in the cytosol. Linear diguanylate phosphodiesterase, no gene assigned.
- ATP + GDP <-> ADP + GTP in the cytosol. Nucleoside-diphosphate kinase (ATP:GDP) (EC 2.7.4.6), encoded by WP_077279808.1.
- ATP + UDP <-> ADP + UTP in the cytosol. Nucleoside-diphosphate kinase (ATP:UDP) (EC 2.7.4.6), encoded by WP_077279808.1.
- H2O + UTP -> H+ + Diphosphate + UMP in the cytosol. Nucleoside triphosphate pyrophosphorylase (utp) (EC 3.6.1.8), encoded by WP_077278931.1.
- Reduced thioredoxin + UTP -> DUTP + H2O + Oxidized thioredoxin in the cytosol. Ribonucleoside triphosphate reductase  UTP (EC 1.17.4.2), encoded by WP_077279095.1.
- ATP + H+ + Nicotinate D-ribonucleotide <-> Deamino-NAD+ + Diphosphate in the cytosol. Nicotinate-nucleotide adenylyltransferase (EC 2.7.7.18), encoded by WP_077278206.1.
- CMP + H2O -> Cytidine + Phosphate in the cytosol. 5'-nucleotidase (CMP) (EC 3.1.3.91), encoded by WP_077278748.1 or WP_077279092.1.
- AMP + H2O -> Adenosine + Phosphate in the cytosol. 5'-nucleotidase (AMP) (EC 3.1.3.5), encoded by WP_077278748.1 or WP_077279092.1.
- Adenosine + ATP -> ADP + AMP + H+ in the cytosol. Adenosine kinase (EC 2.7.1.74), encoded by WP_077278248.1 or WP_077278632.1.
- GTP + H2O -> GDP + H+ + Phosphate in the cytosol. Nucleoside-triphosphatase (GTP) (EC 3.6.5.6), encoded by WP_077277916.1.
- GTP + H2O -> GMP + H+ + Diphosphate in the cytosol. Nucleoside triphosphate pyrophosphorylase (gtp) (EC 3.6.1.8), encoded by WP_077278931.1 or WP_077279161.1.
- ATP + H2O -> AMP + H+ + Diphosphate in the cytosol. Nucleoside triphosphate pyrophosphorylase (atp) (EC 3.6.1.8), encoded by WP_077278931.1.
- ADP + Reduced thioredoxin -> DADP + H2O + Oxidized thioredoxin in the cytosol. Ribonucleoside-diphosphate reductase (ADP) (EC 1.17.4.1), encoded by WP_077278606.1 or WP_077279026.1 or WP_077279541.1 or (WP_077278359.1 and WP_077278360.1).
- ATP + DAMP <-> ADP + DADP in the cytosol. Deoxyadenylate kinase (EC 2.7.4.3), encoded by WP_077278632.1 or WP_077279517.1 or WP_077279538.1.
- ATP + DADP <-> ADP + DATP in the cytosol. Nucleoside-diphosphate kinase (ATP:dADP) (EC 2.7.4.6), encoded by WP_077279808.1.
- DATP + H+ + H2O -> DITP + Ammonium in the cytosol. DATP amine hydrolysis (spontaneous), spontaneous (no gene).
- DITP + H2O -> DIMP + H+ + Diphosphate in the cytosol. Nucleoside triphosphate pyrophosphorylase (ditp) (EC 3.6.1.66), encoded by WP_077278140.1.
- DIMP + H2O -> Deoxyinosine + Phosphate in the cytosol. 5'-nucleotidase (dIMP), encoded by WP_077278748.1.
- DATP + H2O -> DAMP + H+ + Diphosphate in the cytosol. Nucleoside triphosphate pyrophosphorylase (datp) (EC 3.6.1.19), encoded by WP_077278332.1 or WP_077278931.1.
- DAMP + H2O -> Deoxyadenosine + Phosphate in the cytosol. 5'-nucleotidase (dAMP) (EC 3.1.3.89), encoded by WP_077278748.1.
- GDP + Reduced thioredoxin -> DGDP + H2O + Oxidized thioredoxin in the cytosol. Ribonucleoside-diphosphate reductase (GDP) (EC 1.17.4.1), encoded by WP_077278606.1 or WP_077279026.1 or WP_077279541.1 or (WP_077278359.1 and WP_077278360.1).
- ATP + DGMP <-> ADP + DGDP in the cytosol. Deoxyguanylate kinase (dGMP:ATP) (EC 2.7.4.8), encoded by WP_077278572.1.
- ATP + DGDP <-> ADP + DGTP in the cytosol. Nucleoside-diphosphate kinase (ATP:dGDP) (EC 2.7.4.6), encoded by WP_077279808.1.
- DGTP + H2O -> DGMP + H+ + Diphosphate in the cytosol. Nucleoside triphosphate pyrophosphorylase (dgtp) (EC 3.6.1.19), encoded by WP_077278931.1 or WP_077279161.1.
- DGMP + H2O -> Deoxyguanosine + Phosphate in the cytosol. 5'-nucleotidase (dGMP) (EC 3.1.3.89), encoded by WP_077278748.1.
- DGTP + H2O -> Deoxyguanosine + Inorganic triphosphate in the cytosol. Nucleoside triphosphate tripolyhydrolase (EC 3.1.5.1), encoded by WP_077279823.1.
- Reduced thioredoxin + UDP -> DUDP + H2O + Oxidized thioredoxin in the cytosol. Ribonucleoside-diphosphate reductase (UDP) (EC 1.17.4.1), encoded by WP_077278606.1 or WP_077279026.1 or WP_077279541.1 or (WP_077278359.1 and WP_077278360.1).
- ATP + Reduced thioredoxin -> DATP + H2O + Oxidized thioredoxin in the cytosol. Ribonucleoside triphosphate reductase  ATP (EC 1.17.4.2), encoded by WP_077279095.1.
- GTP + Reduced thioredoxin -> DGTP + H2O + Oxidized thioredoxin in the cytosol. Ribonucleoside triphosphate reductase  GTP (EC 1.17.4.2), encoded by WP_077279095.1.

Genes: WP_077278632.1, WP_077279538.1, WP_077277253.1, WP_077279123.1, WP_077278248.1, WP_077277584.1, WP_077278641.1, WP_077277365.1, WP_077278114.1, WP_077277873.1, WP_077278466.1, WP_077279517.1, WP_077279719.1, WP_077278572.1, WP_077277488.1, WP_077277742.1, WP_077278012.1, WP_077278398.1, WP_077278688.1, WP_077278905.1, WP_077278959.1, WP_077279182.1, WP_077279446.1, WP_077280067.1, WP_077280115.1, WP_077280336.1, WP_077280296.1, WP_077278292.1, WP_077277527.1, WP_077277746.1, WP_077279808.1, WP_077278206.1, WP_077277629.1, WP_077278748.1, WP_077280186.1, WP_077279092.1, WP_077277916.1, WP_077278931.1, WP_077279161.1, WP_077278140.1, WP_077278332.1, WP_077279823.1, WP_077279088.1, WP_077279091.1, WP_077280050.1, WP_077278606.1, WP_077279026.1, WP_077279541.1, WP_077278359.1, WP_077278360.1, WP_077279095.1, WP_077278651.1, WP_077277446.1